Staphylococcus epidermidis IRL01
================================

Carbohydrate-active enzymes of this genome, by CAZy family (locus or protein name [GenBank protein]).
Taxonomy ID: 1282
Lineage: cellular organisms; Bacteria; Bacillati; Bacillota; Bacilli; Caryophanales; Staphylococcaceae; Staphylococcus
Glycoside Hydrolases (GH) in 12 proteins; GlycosylTransferases (GT) in 22 proteins; Carbohydrate Esterases (CE) in 2 proteins; Carbohydrate-Binding Modules (CBM) in 4 proteins

GH1 (1): GFV05_03670 (LacG) [QGM87773.1]
GH13 (1): GFV05_07820 [QGM88510.1]
GH25 (1): GFV05_13590 [QGM89581.1]
GH32 (1): GFV05_05155 [QGM88041.1]
GH73 (5): GFV05_10235 [QGM88970.1]; GFV05_03165 [QGM87679.1]; GFV05_01435 [QGM87354.1]; GFV05_06335 [QGM88229.1]; GFV05_06570 [QGM88271.1]
GH170 (1): GFV05_03125 [QGM87672.1]
GHnc (2): GFV05_01945 [QGM87448.1]; GFV05_04145 [QGM87856.1]
GT2 (4): GFV05_11960 [QGM89290.1]; GFV05_12280 [QGM89352.1]; GFV05_02830 [QGM87614.1]; GFV05_00470 (PgaC) [QGM87181.1]
GT4 (8): GFV05_13305 [QGM89529.1]; GFV05_12685 [QGM89430.1]; GFV05_13695 [QGM89600.1]; GFV05_02850 [QGM87618.1]; GFV05_01380 (GtfA) [QGM87343.1]; GFV05_08030 (BshA) [QGM88550.1]; GFV05_02370 [QGM87531.1]; GFV05_00975 [QGM87276.1]
GT8 (1): GFV05_01385 (GtfB) [QGM87344.1]
GT26 (1): GFV05_12300 [QGM89356.1]
GT28 (2): GFV05_10760 [QGM89067.1]; GFV05_08255 [QGM88590.1]
GT51 (3): GFV05_05560 [QGM88116.1]; GFV05_06745 [QGM88305.1]; GFV05_08070 [QGM88558.1]
GT119 (2): GFV05_09925 [QGM88911.1]; GFV05_04200 [QGM87866.1]
GTnc (1): GFV05_01590 (fragment) [QGM89639.1]
CE4 (1): GFV05_00480 (IcaB) (fragment) [QGM87183.1]
CE9 (1): GFV05_11980 (NagA) [QGM89294.1]
CBM50 (2): GFV05_11665 [QGM89235.1]; GFV05_07930 (EbpS) [QGM88531.1]
CBM50+CBM50 (1): GFV05_12180 [QGM89333.1]
CBM50+CBM50+CBM50 (1): GFV05_13310 (AaE) [QGM89530.1]